Lipid IV(A) biosynthesis in Chamaesiphon polymorphus CCALA 037

Class: Glycolipid biosynthesis. Proteins placed by automatic annotation (unreviewed entries).

Sub-pathway: lipid IV(A) from (3R)-3-hydroxytetradecanoyl-[acyl-carrier-protein] and UDP-N-acetyl-alpha-D-glucosamine
Step 2 of 6: UDP-3-O-acyl-N-acetylglucosamine deacetylase (EC 3.5.1.108). Genes: lpxC (C7B77_08035, A0A2T1GIR9)
  a UDP-3-O-[(3R)-3-hydroxyacyl]-N-acetyl-alpha-D-glucosamine + H2O = a UDP-3-O-[(3R)-3-hydroxyacyl]-alpha-D-glucosamine + acetate [RHEA:67816]
